Purine metabolism - Sphingobacterium multivorum
KEGG pathway smui00230
Organism: Sphingobacterium multivorum (Prokaryotes > Bacteria > Bacteroidota > Sphingobacterium)
The steps and any description are KEGG's general ones. This genome's genes are matched to them by orthology.
Class: Metabolism > Nucleotide metabolism

## De novo purine biosynthesis, PRPP + glutamine => IMP (module M00048, complete in this genome)
1) 5-Phospho-alpha-D-ribose 1-diphosphate + L-Glutamine => 5-Phosphoribosylamine. 5-Phosphoribosylamine + Diphosphate + L-Glutamate <=> L-Glutamine + 5-Phospho-alpha-D-ribose 1-diphosphate + H2O (R01072, EC 2.4.2.14). Catalysed by amidophosphoribosyltransferase: I6J00_11275.
2) 5-Phosphoribosylamine => 5'-Phosphoribosylglycinamide. ATP + 5-Phosphoribosylamine + Glycine <=> ADP + Orthophosphate + 5'-Phosphoribosylglycinamide (R04144, EC 6.3.4.13). Catalysed by phosphoribosylamine---glycine ligase: purD (I6J00_17225).
3) 5'-Phosphoribosylglycinamide => 5'-Phosphoribosyl-N-formylglycinamide. 10-Formyltetrahydrofolate + 5'-Phosphoribosylglycinamide <=> Tetrahydrofolate + 5'-Phosphoribosyl-N-formylglycinamide (R04325, EC 2.1.2.2). Catalysed by phosphoribosylglycinamide formyltransferase 1: purN (I6J00_04395).
4) 5'-Phosphoribosyl-N-formylglycinamide => 2-(Formamido)-N1-(5'-phosphoribosyl)acetamidine. ATP + 5'-Phosphoribosyl-N-formylglycinamide + L-Glutamine + H2O <=> ADP + Orthophosphate + 2-(Formamido)-N1-(5'-phosphoribosyl)acetamidine + L-Glutamate (R04463, EC 6.3.5.3). Catalysed by phosphoribosylformylglycinamidine synthase: purL (I6J00_00435).
5) 2-(Formamido)-N1-(5'-phosphoribosyl)acetamidine => Aminoimidazole ribotide. ATP + 2-(Formamido)-N1-(5'-phosphoribosyl)acetamidine <=> ADP + Orthophosphate + Aminoimidazole ribotide (R04208, EC 6.3.3.1). Catalysed by phosphoribosylformylglycinamidine cyclo-ligase: I6J00_07630.
6) Aminoimidazole ribotide => 5-Carboxyamino-1-(5-phospho-D-ribosyl)imidazole. ATP + Aminoimidazole ribotide + HCO3- <=> ADP + Orthophosphate + 5-Carboxyamino-1-(5-phospho-D-ribosyl)imidazole (R07404, EC 6.3.4.18). Catalysed by 5-(carboxyamino)imidazole ribonucleotide synthase: I6J00_21145.
7) 5-Carboxyamino-1-(5-phospho-D-ribosyl)imidazole <=> 1-(5-Phospho-D-ribosyl)-5-amino-4-imidazolecarboxylate (R07405, EC 5.4.99.18). Catalysed by 5-(carboxyamino)imidazole ribonucleotide mutase: purE (I6J00_21150).
8) 1-(5-Phospho-D-ribosyl)-5-amino-4-imidazolecarboxylate <=> 1-(5'-Phosphoribosyl)-5-amino-4-(N-succinocarboxamide)-imidazole. ATP + 1-(5-Phospho-D-ribosyl)-5-amino-4-imidazolecarboxylate + L-Aspartate <=> ADP + Orthophosphate + 1-(5'-Phosphoribosyl)-5-amino-4-(N-succinocarboxamide)-imidazole (R04591, EC 6.3.2.6). Catalysed by phosphoribosylaminoimidazole-succinocarboxamide synthase: I6J00_20275.
9) 1-(5'-Phosphoribosyl)-5-amino-4-(N-succinocarboxamide)-imidazole <=> 1-(5'-Phosphoribosyl)-5-amino-4-imidazolecarboxamide. 1-(5'-Phosphoribosyl)-5-amino-4-(N-succinocarboxamide)-imidazole <=> Fumarate + 1-(5'-Phosphoribosyl)-5-amino-4-imidazolecarboxamide (R04559, EC 4.3.2.2). Catalysed by adenylosuccinate lyase: purB (I6J00_12920).
10) 1-(5'-Phosphoribosyl)-5-amino-4-imidazolecarboxamide => 1-(5'-Phosphoribosyl)-5-formamido-4-imidazolecarboxamide. 10-Formyltetrahydrofolate + 1-(5'-Phosphoribosyl)-5-amino-4-imidazolecarboxamide <=> Tetrahydrofolate + 1-(5'-Phosphoribosyl)-5-formamido-4-imidazolecarboxamide (R04560, EC 2.1.2.3). Catalysed by phosphoribosylaminoimidazolecarboxamide formyltransferase / IMP cyclohydrolase: purH (I6J00_07985).
11) 1-(5'-Phosphoribosyl)-5-formamido-4-imidazolecarboxamide <=> IMP. IMP + H2O <=> 1-(5'-Phosphoribosyl)-5-formamido-4-imidazolecarboxamide (R01127, EC 3.5.4.10). Catalysed by phosphoribosylaminoimidazolecarboxamide formyltransferase / IMP cyclohydrolase: purH.

## Guanine ribonucleotide biosynthesis, IMP => GDP,GTP (module M00050, complete in this genome)
1) IMP => Xanthosine 5'-phosphate. IMP + NAD+ + H2O <=> Xanthosine 5'-phosphate + NADH + H+ (R01130, EC 1.1.1.205). Catalysed by IMP dehydrogenase: guaB (I6J00_11730).
2) Xanthosine 5'-phosphate => GMP. ATP + Xanthosine 5'-phosphate + Ammonia <=> AMP + Diphosphate + GMP (R01230, EC 6.3.5.2). Catalysed by GMP synthase (glutamine-hydrolysing): guaA (I6J00_05540), I6J00_10880. Alternatively: ATP + Xanthosine 5'-phosphate + L-Glutamine + H2O <=> AMP + Diphosphate + GMP + L-Glutamate (R01231, EC 6.3.5.2). Catalysed by GMP synthase (glutamine-hydrolysing): guaA, I6J00_10880.
3) GMP <=> GDP. ATP + GMP <=> ADP + GDP (R00332, EC 2.7.4.8). Catalysed by guanylate kinase: gmk (I6J00_16980).
4) GDP <=> GTP. ATP + GDP <=> ADP + GTP (R00330, EC 2.7.4.6). Catalysed by nucleoside-diphosphate kinase: I6J00_15275.

## Adenine ribonucleotide biosynthesis, IMP => ADP,ATP (module M00049, complete in this genome)
1) IMP => N6-(1,2-Dicarboxyethyl)-AMP. GTP + IMP + L-Aspartate <=> GDP + Orthophosphate + N6-(1,2-Dicarboxyethyl)-AMP (R01135, EC 6.3.4.4). Catalysed by adenylosuccinate synthase: I6J00_03555, I6J00_22625.
2) N6-(1,2-Dicarboxyethyl)-AMP => AMP. N6-(1,2-Dicarboxyethyl)-AMP <=> Fumarate + AMP (R01083, EC 4.3.2.2). Catalysed by adenylosuccinate lyase: purB.
3) AMP <=> ADP. ATP + AMP <=> 2 ADP (R00127, EC 2.7.4.3). Catalysed by adenylate kinase: I6J00_08070.
4) ADP <=> ATP. ATP + NDP <=> ADP + Nucleoside triphosphate (R00331, EC 2.7.4.6). Catalysed by nucleoside-diphosphate kinase: I6J00_15275.

## Deoxyribonucleotide biosynthesis, ADP/GDP/CDP/UDP => dATP/dGTP/dCTP/dUTP (module M00053, complete in this genome)
1) ADP => dADP. dADP + Thioredoxin disulfide + H2O <=> Thioredoxin + ADP (R02017, EC 1.17.4.1). Catalysed by ribonucleoside-diphosphate reductase alpha chain: nrdE (I6J00_14290); ribonucleoside-diphosphate reductase beta chain: nrdF (I6J00_14295).
2) dADP <=> dATP. ATP + dADP <=> ADP + dATP (R01137, EC 2.7.4.6). Catalysed by nucleoside-diphosphate kinase: I6J00_15275.
3) New starting compound: GDP => dGDP. dGDP + Thioredoxin disulfide + H2O <=> GDP + Thioredoxin (R02019, EC 1.17.4.1). Catalysed by ribonucleoside-diphosphate reductase alpha chain: nrdE; ribonucleoside-diphosphate reductase beta chain: nrdF.
4) dGDP <=> dGTP. ATP + dGDP <=> ADP + dGTP (R01857, EC 2.7.4.6). Catalysed by nucleoside-diphosphate kinase: I6J00_15275.
5) New starting compound: CDP => dCDP. dCDP + Thioredoxin disulfide + H2O <=> Thioredoxin + CDP (R02024, EC 1.17.4.1). Catalysed by ribonucleoside-diphosphate reductase alpha chain: nrdE; ribonucleoside-diphosphate reductase beta chain: nrdF.
6) dCDP => dCTP. ATP + dCDP <=> ADP + dCTP (R02326, EC 2.7.4.6). Catalysed by nucleoside-diphosphate kinase: I6J00_15275.
7) New starting compound: UDP => dUDP. dUDP + Thioredoxin disulfide + H2O <=> Thioredoxin + UDP (R02018, EC 1.17.4.1). Catalysed by ribonucleoside-diphosphate reductase alpha chain: nrdE; ribonucleoside-diphosphate reductase beta chain: nrdF.
8) dUDP => dUTP. ATP + dUDP <=> ADP + dUTP (R02331, EC 2.7.4.6). Catalysed by nucleoside-diphosphate kinase: I6J00_15275.

## Guanine ribonucleotide degradation, GMP => Urate (module M00959, partly present)
1) GMP => Guanosine. GMP + H2O <=> Guanosine + Orthophosphate (R01227, EC 3.1.3.5). Catalysed by 5'-nucleotidase: I6J00_03860; 5'/3'-nucleotidase: surE (I6J00_10380), surE (I6J00_17015).
2) Guanosine <=> Guanine. Guanosine + Orthophosphate <=> Guanine + alpha-D-Ribose 1-phosphate (R02147, EC 2.4.2.1). Catalysed by purine-nucleoside phosphorylase: I6J00_14945.
3) Guanine => Xanthine. Reaction R01676. No gene is listed for this step.
4) Xanthine => Urate. Reaction R02103 or R02107. No gene is listed for this step.

## Further reactions
  IMP => Inosine. IMP + H2O <=> Inosine + Orthophosphate (R01126, EC 3.1.3.5). Catalysed by 5'-nucleotidase: I6J00_03860; 5'/3'-nucleotidase: surE.
  AMP => Adenosine. AMP + H2O <=> Adenosine + Orthophosphate (R00183, EC 3.1.3.5). Catalysed by 5'-nucleotidase: I6J00_03860; 5'/3'-nucleotidase: surE.
  Inosine <=> Hypoxanthine. Inosine + Orthophosphate <=> Hypoxanthine + alpha-D-Ribose 1-phosphate (R01863, EC 2.4.2.1). Catalysed by purine-nucleoside phosphorylase: I6J00_14945.
  D-Ribose 5-phosphate => 5-Phospho-alpha-D-ribose 1-diphosphate. ATP + D-Ribose 5-phosphate <=> AMP + 5-Phospho-alpha-D-ribose 1-diphosphate (R01049, EC 2.7.6.1). Catalysed by ribose-phosphate pyrophosphokinase: I6J00_00125, I6J00_13560.
  1-(5'-Phosphoribosyl)-5-amino-4-imidazolecarboxamide <=> 5-Amino-4-imidazolecarboxyamide. 1-(5'-Phosphoribosyl)-5-amino-4-imidazolecarboxamide + Diphosphate <=> 5-Amino-4-imidazolecarboxyamide + 5-Phospho-alpha-D-ribose 1-diphosphate (R04378, EC 2.4.2.7). Catalysed by adenine phosphoribosyltransferase: I6J00_02555.
  AMP => Adenine. AMP + H2O <=> Adenine + D-Ribose 5-phosphate (R00182, EC 3.2.2.4). Catalysed by AMP nucleosidase: I6J00_07275.
  Hypoxanthine => IMP. IMP + Diphosphate <=> Hypoxanthine + 5-Phospho-alpha-D-ribose 1-diphosphate (R01132, EC 2.4.2.8). Catalysed by hypoxanthine phosphoribosyltransferase: hpt (I6J00_14775).
  Adenine <=> Deoxyadenosine. Deoxyadenosine + Orthophosphate <=> Adenine + 2-Deoxy-D-ribose 1-phosphate (R02557, EC 2.4.2.1). Catalysed by purine-nucleoside phosphorylase: I6J00_14945.
  Deoxyadenosine => dAMP. ATP + Deoxyadenosine <=> ADP + dAMP (R02089, EC 2.7.1.76). Catalysed by deoxyadenosine/deoxycytidine kinase: I6J00_00870.
  dAMP <=> dADP. ATP + dAMP <=> ADP + dADP (R01547, EC 2.7.4.3). Catalysed by adenylate kinase: I6J00_08070.
  dAMP <=> Deoxyadenosine. dAMP + H2O <=> Deoxyadenosine + Orthophosphate (R02088, EC 3.1.3.5). Catalysed by 5'-nucleotidase: I6J00_03860; 5'/3'-nucleotidase: surE.
  Deoxyinosine <=> Hypoxanthine. Deoxyinosine + Orthophosphate <=> Hypoxanthine + 2-Deoxy-D-ribose 1-phosphate (R02748, EC 2.4.2.1). Catalysed by purine-nucleoside phosphorylase: I6J00_14945.
  AMP <=> Adenine. AMP + Diphosphate <=> Adenine + 5-Phospho-alpha-D-ribose 1-diphosphate (R00190, EC 2.4.2.7). Catalysed by adenine phosphoribosyltransferase: I6J00_02555.
  Adenosine <=> Adenine. Adenosine + Orthophosphate <=> Adenine + alpha-D-Ribose 1-phosphate (R01561, EC 2.4.2.1). Catalysed by purine-nucleoside phosphorylase: I6J00_14945.
  Xanthine => Xanthosine 5'-phosphate. Xanthosine 5'-phosphate + Diphosphate <=> Xanthine + 5-Phospho-alpha-D-ribose 1-diphosphate (R02142, EC 2.4.2.22, 2.4.2.8). Catalysed by hypoxanthine phosphoribosyltransferase: hpt; xanthine phosphoribosyltransferase: xpt (I6J00_00810).
  Xanthosine 5'-phosphate => Xanthosine. Xanthosine 5'-phosphate + H2O <=> Xanthosine + Orthophosphate (R02719, EC 3.1.3.5). Catalysed by 5'-nucleotidase: I6J00_03860; 5'/3'-nucleotidase: surE.
  Xanthosine <=> Xanthine. Xanthosine + Orthophosphate <=> Xanthine + alpha-D-Ribose 1-phosphate (R02297, EC 2.4.2.1). Catalysed by purine-nucleoside phosphorylase: I6J00_14945.
  Urea => HCO3- + Ammonia. Urea + 2 H2O <=> HCO3- + 2 Ammonia (R13420, EC 3.5.1.5). Catalysed by urease subunit alpha: ureC (I6J00_08695), ureC (I6J00_19030); urease subunit beta: ureB (I6J00_19025); urease subunit gamma: ureA (I6J00_19020).
  ATP => 3',5'-Cyclic AMP. ATP <=> 3',5'-Cyclic AMP + Diphosphate (R00089, EC 4.6.1.1). Catalysed by adenylate cyclase: I6J00_08310.
  Guanine => GMP. GMP + Diphosphate <=> Guanine + 5-Phospho-alpha-D-ribose 1-diphosphate (R01229, EC 2.4.2.22, 2.4.2.8). Catalysed by hypoxanthine phosphoribosyltransferase: hpt; xanthine phosphoribosyltransferase: xpt.
  dGTP => dGMP. dGTP + H2O <=> dGMP + Diphosphate (R01855, EC 3.6.1.-). Catalysed by XTP/dITP diphosphohydrolase: I6J00_20815.
  dGMP <=> Deoxyguanosine. dGMP + H2O <=> Deoxyguanosine + Orthophosphate (R01968, EC 3.1.3.5). Catalysed by 5'-nucleotidase: I6J00_03860; 5'/3'-nucleotidase: surE.
  dGMP <=> dGDP. ATP + dGMP <=> ADP + dGDP (R02090, EC 2.7.4.8). Catalysed by guanylate kinase: gmk.
  N6-Succino-2-amino-2'-deoxyadenylate => dZMP. N6-Succino-2-amino-2'-deoxyadenylate <=> dZMP + Fumarate (R12851, EC 4.3.2.2). Catalysed by adenylosuccinate lyase: purB.
  dZMP => dZDP. dZMP + ATP <=> dZDP + ADP (R12852, EC 2.7.4.8). Catalysed by guanylate kinase: gmk.
  dZDP => dZTP. dZDP + ATP <=> dZTP + ADP (R12853, EC 2.7.4.6). Catalysed by nucleoside-diphosphate kinase: I6J00_15275.
  Deoxyguanosine <=> Guanine. Deoxyguanosine + Orthophosphate <=> Guanine + 2-Deoxy-D-ribose 1-phosphate (R01969, EC 2.4.2.1). Catalysed by purine-nucleoside phosphorylase: I6J00_14945.
  dGTP => Deoxyguanosine. dGTP + H2O <=> Deoxyguanosine + Triphosphate (R01856, EC 3.1.5.1). Catalysed by dGTPase: I6J00_19930.
  GTP => Guanosine 3'-diphosphate 5'-triphosphate. ATP + GTP <=> AMP + Guanosine 3'-diphosphate 5'-triphosphate (R00429, EC 2.7.6.5). Catalysed by GTP diphosphokinase / guanosine-3',5'-bis(diphosphate) 3'-diphosphatase: I6J00_03545.
  Guanosine 3'-diphosphate 5'-triphosphate <=> Guanosine 3',5'-bis(diphosphate). Guanosine 3'-diphosphate 5'-triphosphate + H2O <=> Guanosine 3',5'-bis(diphosphate) + Orthophosphate (R03409, EC 3.6.1.11, 3.6.1.40). Catalysed by exopolyphosphatase / guanosine-5'-triphosphate,3'-diphosphate pyrophosphatase: I6J00_25235.
  Guanosine 3',5'-bis(diphosphate) <=> GDP. Guanosine 3',5'-bis(diphosphate) + H2O <=> GDP + Diphosphate (R00336, EC 3.1.7.2). Catalysed by GTP diphosphokinase / guanosine-3',5'-bis(diphosphate) 3'-diphosphatase: I6J00_03545.
  GTP => 3',5'-Cyclic GMP. GTP <=> 3',5'-Cyclic GMP + Diphosphate (R00434, EC 4.6.1.1). Catalysed by adenylate cyclase: I6J00_08310.
  IDP <=> ITP. ATP + IDP <=> ADP + ITP (R00722, EC 2.7.4.6). Catalysed by nucleoside-diphosphate kinase: I6J00_15275.
  ITP => IMP. ITP + H2O <=> IMP + Diphosphate (R00720, EC 3.6.1.66). Catalysed by XTP/dITP diphosphohydrolase: I6J00_20815.
  ADP-ribose => D-Ribose 5-phosphate. ADP-ribose + H2O <=> AMP + D-Ribose 5-phosphate (R01054, EC 3.6.1.13, 3.6.1.-). Catalysed by ADP-ribose diphosphatase: I6J00_17200.
  alpha-D-Ribose 1-phosphate <=> D-Ribose 5-phosphate (R01057, EC 5.4.2.2). Catalysed by phosphoglucomutase: I6J00_17205.
  XTP => Xanthosine 5'-phosphate. XTP + H2O <=> Xanthosine 5'-phosphate + Diphosphate (R02720, EC 3.6.1.66). Catalysed by XTP/dITP diphosphohydrolase: I6J00_20815.
  dIDP <=> dITP. ATP + dIDP <=> ADP + dITP (R03530, EC 2.7.4.6). Catalysed by nucleoside-diphosphate kinase: I6J00_15275.
  dITP => 2'-Deoxyinosine 5'-phosphate. dITP + H2O <=> 2'-Deoxyinosine 5'-phosphate + Diphosphate (R03531, EC 3.6.1.66). Catalysed by XTP/dITP diphosphohydrolase: I6J00_20815.
  3'-AMP => Adenosine. 3'-AMP + H2O <=> Adenosine + Orthophosphate (R01562, EC 3.1.3.6). Catalysed by 5'/3'-nucleotidase: surE.
  Guanosine 3'-phosphate => Guanosine. Guanosine 3'-phosphate + H2O <=> Guanosine + Orthophosphate (R02148, EC 3.1.3.6). Catalysed by 5'/3'-nucleotidase: surE.
  Sulfate => Adenylyl sulfate. ATP + Sulfate <=> Diphosphate + Adenylyl sulfate (R00529, EC 2.7.7.4). Catalysed by sulfate adenylyltransferase subunit 1: I6J00_03480; sulfate adenylyltransferase subunit 2: cysD (I6J00_03485).

## Modules complete in this genome
  De novo purine biosynthesis, PRPP + glutamine => IMP (M00048)
  Adenine ribonucleotide biosynthesis, IMP => ADP,ATP (M00049)
  Guanine ribonucleotide biosynthesis, IMP => GDP,GTP (M00050)
  Deoxyribonucleotide biosynthesis, ADP/GDP/CDP/UDP => dATP/dGTP/dCTP/dUTP (M00053)
  PRPP biosynthesis, ribose-5P => PRPP (M00005)
